# Vesicle trafficking > post-Golgi trafficking > target membrane fusion > membrane fusion complexes > Qb-type SNARE components

Organism: Cenchrus purpureus
Source: MapMan bin assignment (PLAZA 5.0)

Vesicle trafficking > post-Golgi trafficking > target membrane fusion > membrane fusion complexes > Qb-type SNARE components > VTI-group component (6):
GWHGAORA043679 GWHGAORA043691 GWHGAORA060891 GWHGAORA032655 GWHGAORA044558 GWHGAORA031907

Vesicle trafficking > post-Golgi trafficking > target membrane fusion > membrane fusion complexes > Qb-type SNARE components > membrin-group component (3):
GWHGAORA019031, GWHGAORA051549, GWHGAORA051582

Vesicle trafficking > post-Golgi trafficking > target membrane fusion > membrane fusion complexes > Qb-type SNARE components > GOS-group component (5):
- GWHGAORA008134
- GWHGAORA015124
- GWHGAORA015150
- GWHGAORA047635
- GWHGAORA058161

Vesicle trafficking > post-Golgi trafficking > target membrane fusion > membrane fusion complexes > Qb-type SNARE components > NPSN-group component (6):
GWHGAORA006166, GWHGAORA027675, GWHGAORA028831, GWHGAORA049709, GWHGAORA056094, GWHGAORA057722

Vesicle trafficking > post-Golgi trafficking > target membrane fusion > membrane fusion complexes > Qb-type SNARE components > Sec20-group component (1):
GWHGAORA051931

Identifier: 22.3.5.1.2
Parent bin: Vesicle trafficking > post-Golgi trafficking > target membrane fusion > membrane fusion complexes
Child terms with annotated genes: Vesicle trafficking > post-Golgi trafficking > target membrane fusion > membrane fusion complexes > Qb-type SNARE components > VTI-group component (6); Vesicle trafficking > post-Golgi trafficking > target membrane fusion > membrane fusion complexes > Qb-type SNARE components > membrin-group component (3); Vesicle trafficking > post-Golgi trafficking > target membrane fusion > membrane fusion complexes > Qb-type SNARE components > GOS-group component (5); Vesicle trafficking > post-Golgi trafficking > target membrane fusion > membrane fusion complexes > Qb-type SNARE components > NPSN-group component (6); Vesicle trafficking > post-Golgi trafficking > target membrane fusion > membrane fusion complexes > Qb-type SNARE components > Sec20-group component (1)
